One subsystem of EMBL GEMs Flexibacter flexilis DSM 6793, a genome-scale metabolic model of Flexibacter flexilis DSM 6793: 9 reactions and 14 genes.
The model file names no subsystems; reactions are grouped by the subsystem or pathway that their identifiers have in BiGG, VMH, KEGG or MetaCyc, so a group may be only a fragment of its pathway.

- CoA + S Succinyldihydrolipoamide → Succinyl-CoA + Dihydrolipoamide in the cytosol. Oxoglutarate dehydrogenase (dihydrolipoamide S-succinyltransferase) (EC 2.3.1.61), encoded by WP_091511755.1 or WP_091512629.1.
- ATP + CoA + Succinate ⇌ ADP + Phosphate + Succinyl-CoA in the cytosol. Succinyl-CoA synthetase (ADP-forming) (EC 6.2.1.5), encoded by WP_091513418.1 and WP_091514374.1.
- Fumarate + H2O ⇌ L-Malate in the cytosol. Fumarase (EC 4.2.1.2), encoded by WP_091512786.1.
- L-Malate + NAD+ ⇌ H+ + NADH + Oxaloacetate in the cytosol. Malate dehydrogenase (EC 1.1.1.37), encoded by WP_091507826.1 or WP_091514055.1.
- Acetyl-CoA + H2O + Oxaloacetate → Citrate + CoA + H+ in the cytosol. Citrate synthase (EC 2.3.3.3), encoded by WP_091513245.1.
- Citrate ⇌ Isocitrate in the cytosol. Aconitase (EC 4.2.1.3), encoded by WP_091507254.1.
- Isocitrate + NADP+ ⇌ 2-Oxoglutarate + CO2 + NADPH in the cytosol. Isocitrate dehydrogenase (NADP) (EC 1.1.1.42), encoded by WP_091506175.1 or WP_091516644.1.
- 2-Oxoglutarate + CoA + NAD+ → CO2 + NADH + Succinyl-CoA in the cytosol. 2-Oxogluterate dehydrogenase (EC 2.3.1.61), encoded by WP_091509540.1 and WP_091512629.1 and WP_091512637.1.
- 2-Oxoglutarate + H+ → CO2 + Succinic semialdehyde in the cytosol. 2 oxoglutarate decarboxylase (EC 4.1.1.71), encoded by WP_091507560.1 or WP_091512637.1.

Subsystem: Citric Acid Cycle